# Tryptophan metabolism - Enterocloster bolteae
KEGG pathway cbol00380
Organism: Enterocloster bolteae (Prokaryotes > Bacteria > Clostridia > Enterocloster)
Genes are placed on KEGG's reference pathway by orthology. The organism may not use every step.
Class: Metabolism > Amino acid metabolism

## Reactions
* L-Formylkynurenine => L-Kynurenine. L-Formylkynurenine + H2O <=> Formate + L-Kynurenine (R01959, EC 3.5.1.9). Catalysed by arylformamidase: CGC65_27045.
* 2-Amino-3-carboxymuconate semialdehyde => 2-Aminomuconate semialdehyde. 2-Amino-3-carboxymuconate semialdehyde <=> 2-Aminomuconate semialdehyde + CO2 (R04323, EC 4.1.1.45). Catalysed by aminocarboxymuconate-semialdehyde decarboxylase: CGC65_09685.
* Indole-3-acetaldehyde => Indole-3-acetate. Indole-3-acetaldehyde + NAD+ + H2O <=> Indole-3-acetate + NADH + H+ (R02678, EC 1.2.1.3). Catalysed by aldehyde dehydrogenase (NAD+): CGC65_02880.
* (Indol-3-yl)acetamide => Indole-3-acetate. (Indol-3-yl)acetamide + H2O <=> Indole-3-acetate + Ammonia (R03096, EC 3.5.1.4). Catalysed by amidase: CGC65_05220.
* 3-Indoleacetonitrile => Indole-3-acetate. 3-Indoleacetonitrile + 2 H2O <=> Indole-3-acetate + Ammonia (R03093, EC 3.5.5.1). Catalysed by nitrilase: CGC65_10085.
* Formylanthranilate => Anthranilate. Formylanthranilate + H2O <=> Formate + Anthranilate (R00988, EC 3.5.1.9). Catalysed by arylformamidase: CGC65_27045.
* 2-Oxoadipate => Glutaryl-CoA. 2-Oxoadipate + CoA + NAD+ <=> Glutaryl-CoA + CO2 + NADH + H+ (R01933, EC 1.2.1.-). Catalysed by dihydrolipoyl dehydrogenase: lpdA (CGC65_05135), lpdA (CGC65_10745), lpdA (CGC65_24080), lpdA (CGC65_25375), lpdA (CGC65_29370).
* Acetoacetyl-CoA => Acetyl-CoA. 2 Acetyl-CoA <=> CoA + Acetoacetyl-CoA (R00238, EC 2.3.1.9). Catalysed by acetyl-CoA C-acetyltransferase: CGC65_01230, CGC65_20165, CGC65_24795.
* 5-Hydroxy-N-formylkynurenine => 5-Hydroxykynurenine. 5-Hydroxy-N-formylkynurenine + H2O <=> 5-Hydroxykynurenine + Formate (R04911, EC 3.5.1.9). Catalysed by arylformamidase: CGC65_27045.
* 5-Hydroxyindoleacetaldehyde => 5-Hydroxyindoleacetate. 5-Hydroxyindoleacetaldehyde + NAD+ + H2O <=> 5-Hydroxyindoleacetate + H+ + NADH (R04903, EC 1.2.1.3). Catalysed by aldehyde dehydrogenase (NAD+): CGC65_02880.
